KBase model GCF_000017505.1: Ubiquinone and other terpenoid-quinone biosynthesis
Organism: Anaeromyxobacter sp. Fw109-5
13 reactions and 8 genes.
The model file names no subsystems; reactions are grouped by the subsystem or pathway that their identifiers have in BiGG, VMH, KEGG or MetaCyc, so a group may be only a fragment of its pathway.

- 2-Oxoglutarate + L-Tyrosine ⇌ L-Glutamate + p-hydroxyphenylpyruvate in the cytosol. L-Tyrosine:2-oxoglutarate aminotransferase (EC 2.6.1.1, 2.6.1.5, 2.6.1.57), encoded by (ANAE109_RS22195 and ANAE109_RS10595 and ANAE109_RS05235 and ANAE109_RS10540 and ANAE109_RS17495) or (ANAE109_RS11805 and ANAE109_RS01640).
- O2 + p-hydroxyphenylpyruvate ⇌ CO2 + Homogentisate in the cytosol. 4-Hydroxyphenylpyruvate:oxygen oxidoreductase (hydroxylating,decarboxylating) (EC 1.13.11.27), encoded by ANAE109_RS17890.
- SHCHC → H2O + Succinylbenzoate in the cytosol. (1R,6R)-6-hydroxy-2-succinylcyclohexa-2,4-diene-1-carboxylate hydrolyase (2-succinylbenzoate-forming) (EC 4.2.1.113), no gene assigned.
- ATP + CoA + Succinylbenzoate → PPi + AMP + H+ + Succinylbenzoyl-CoA in the cytosol. O-Succinylbenzoate:CoA ligase (AMP-forming) (EC 6.2.1.26), no gene assigned.
- Succinylbenzoyl-CoA → CoA + 1-4-Dihydroxy-2-naphthoate in the cytosol. O-Succinylbenzoyl-CoA 1,4-dihydroxy-2-naphthoate-lyase (EC 4.1.3.36), no gene assigned.
- Chorismate → Pyruvate + 4-Hydroxybenzoate in the cytosol. chorismate pyruvate-lyase (4-hydroxybenzoate-forming) (EC 4.1.3.40), no gene assigned.
- 4-Hydroxybenzoate + Farnesylfarnesylgeraniol → PPi + H+ + 3-Octaprenyl-4-hydroxybenzoate in the cytosol. all-trans-octaprenyl-diphosphate:4-hydroxybenzoate 3-octaprenyltransferase (EC 2.5.1.-, 2.5.1.39), no gene assigned.
- H+ + 3-Octaprenyl-4-hydroxybenzoate → CO2 + 2-Octaprenylphenol in the cytosol. 3-octaprenyl-4-hydroxybenzoate carboxy-lyase (EC 4.1.1.-), no gene assigned.
- Chorismate → Isochorismate in the cytosol. Chorismate hydroxymutase (EC 5.4.4.2, 5.4.99.6), no gene assigned.
- S-Adenosyl-L-methionine + 2-Octaprenyl-6-methoxy-1,4-benzoquinone → S-Adenosyl-homocysteine + H+ + 2-Octaprenyl-3-methyl-6-methoxy-1,4-benzoquinone in the cytosol. rxn03397_c0 (EC 2.1.1.201), no gene assigned.
- NADPH + O2 + H+ + 2-Octaprenyl-3-methyl-6-methoxy-1,4-benzoquinone → H2O + NADP + 2-Octaprenyl-3-methyl-5-hydroxy-6-methoxy-1,4-benzoquinone in the cytosol. 2-Octaprenyl-3-methyl-6-methoxy-1,4-benzoquinone ,NADPH2:oxygen oxidoreductase (EC 1.14.13.-), no gene assigned.
- S-Adenosyl-L-methionine + 2-Octaprenyl-3-methyl-5-hydroxy-6-methoxy-1,4-benzoquinone → S-Adenosyl-homocysteine + H+ + Ubiquinone-8 in the cytosol. 3-demethylubiquinone-9 3-o-methyltransferase (EC 2.1.1.64), no gene assigned.
- S-Adenosyl-L-methionine + 2-Octaprenyl-6-hydroxyphenol → S-Adenosyl-homocysteine + H+ + 2-Octaprenyl-6-methoxyphenol in the cytosol. S-adenosyl-L-methionine:3-(all-trans-octaprenyl)benzene-1,2-diol 2-O-methyltransferase (EC 2.1.1.222), no gene assigned.

Genes: ANAE109_RS22195, ANAE109_RS10595, ANAE109_RS05235, ANAE109_RS10540, ANAE109_RS17495, ANAE109_RS11805, ANAE109_RS01640, ANAE109_RS17890